Oxidative phosphorylation - Paenibacillus litoralis MBLB4367
KEGG pathway plir00190
Organism: Paenibacillus litoralis MBLB4367 (Prokaryotes > Bacteria > Bacilli > Caryophanales)
Genes are placed on KEGG's reference pathway by orthology. The organism may not use every step.
Only part of this genome's gene assignments is listed here.
Class: Metabolism > Energy metabolism

[Reactions]
  Ubiquinone + NADH + H+ => Ubiquinol + NAD+. Ubiquinone + NADH + H+ + 4 H+ <=> Ubiquinol + NAD+ + 4 H+ (R11945, EC 7.1.1.2). Catalysed by NADH-quinone oxidoreductase subunit H: nuoH (ACKGJP_00340).

[Other genes on the map]
  atpA (ACKGJP_00300): F-type H+/Na+-transporting ATPase subunit alpha [K02111; EC 7.1.2.2, 7.2.2.1]
  qcrB (ACKGJP_16080): quinol---cytochrome c reductase cytochrome b subunit, bacillus type [K03887; EC 7.1.1.8]

[Modules complete in this genome]
  Cytochrome bc1 complex respiratory unit (M00151)
  F-type ATPase, prokaryotes and chloroplasts (M00157)
